Reactions with no subsystem in Leclercia pneumoniae
Subsystem of 2815358.3 (emmamglass/ProbioticsAndWomensHealth), a genome-scale metabolic model of Leclercia pneumoniae. It holds 106 reactions and 218 genes.
The model names genes by KEGG entries, such as mfol:DXT68_14260. These are probably homologs, not this organism's own genes.

1. Cyanoglycoside glucohydrolase (rxn32425_c), EC 3.2.1.21
   Cyanoglycoside + H2O <-> Cyanohydrin + D-Glucose  (cytosol)
   Genes: mfol:DXT68_14260 or noa:BKM31_32915 or now:GBF35_11770 or enc:ECL_02390 or enc:ECL_03442

2. B-Galactosidase (rxn29965_c), EC 3.2.1.108, 3.2.1.23
   Galactose + D-Glucose -> LACT + H2O  (cytosol)
   Genes: lei:C2U54_10100 or grc:GI584_08315 or psn:Pedsa_3738 or lrs:PX52LOC_03356 or kpnk:BN49_2708 or zpr:ZPR_3502 or fpal:HYN49_04050

3. ATP:adenylylsulfate 3'-phosphotransferase (rxn03372_c), EC 2.7.1.25
   ATP + Adenylylselenate <-> 3'-Phosphoadenylylselenate + ADP + H+  (cytosol)
   Genes: ksc:CD178_02331 or rpe:RPE_1761 or gtl:EP073_05225 or fpla:A4U99_03100 or pcay:FRD00_13355 or lei:C2U54_23375 or sno:Snov_3279 or alus:STSP2_00020

4. (S)-2-Acetolactate pyruvate-lyase (carboxylating) (rxn34626_c), EC 2.2.1.6
   2-Hydroxyethyl-ThPP + Pyruvate <-> TPP + (2S)-2-hydroxy-2-methyl-3-oxobutanoate  (cytosol)
   Genes: rub:GBA63_11955 or msa:Mycsm_04004 or ecln:ECNIH4_00395 or ent:Ent638_0624 or lax:APT61_18665 or ecln:ECNIH4_00400 or enc:ECL_05013 or ecan:CWI88_03920 or ler:GNG29_22250

5. (S)-2-Aceto-2-hydroxybutanoate pyruvate-lyase (carboxylating) (rxn31792_c), EC 2.2.1.6
   2-Oxobutyrate + 2-Hydroxyethyl-ThPP <-> 2-Aceto-2-hydroxybutanoate + TPP  (cytosol)
   Genes: rub:GBA63_11955 or msa:Mycsm_04004 or ecln:ECNIH4_00395 or ent:Ent638_0624 or lax:APT61_18665 or ecln:ECNIH4_00400 or enc:ECL_05013 or ecan:CWI88_03920 or ler:GNG29_22250

6. 2-Acetolactate pyruvate-lyase (carboxylating) (rxn33391_c), EC 2.2.1.6
   Pyruvate + 2-Hydroxyethyl-ThPP <-> TPP + ALCTT  (cytosol)
   Genes: rub:GBA63_11955 or msa:Mycsm_04004 or ecln:ECNIH4_00395 or ent:Ent638_0624 or lax:APT61_18665 or ecln:ECNIH4_00400 or ecan:CWI88_03920 or ler:GNG29_22250

7. 2-dehydro-L-idonate:NADP+ 5-oxidoreductase (rxn15833_c), EC 1.1.1.274
   2-Dehydro-D-galactonate + NADP <-> 2,5-diketo-D-gluconate + NADPH + H+  (cytosol)
   Genes: lee:DVA44_03595 or smy:BJP26_01860 or halr:EFA46_003105 or ccap:AES38_11675

8. 3'(2'),5'-BISPHOSPHATE-NUCLEOTIDASE-RXN (rxn32810_c), EC 3.1.3.7
   Adenosine 3-5-bisphosphate + H2O -> AMP + Phosphate  (cytosol)
   Genes: eclz:LI64_02435 or kst:KSMBR1_2007 or lee:DVA44_10390 or dal:Dalk_2742

9. Purine-Nucleoside:Phosphate Ribosyltransferase (rxn01684_c), EC 2.4.2.1
   Purine + Ribose 1-phosphate -> Nebularine + Phosphate  (cytosol)
   Genes: ecan:CWI88_19060 or apv:Apar_0977

10. 6-Phospho-Beta-D-Glucosyl-(1->4)-D-Glucose 6-Phosphoglucohydrolase (rxn15078_c), EC 3.2.1.86
   cellobiose 6-phoshate + H2O <-> beta-D-Glucose + beta-D-Glucose 6-phosphate  (cytosol)
   Genes: ent:Ent638_3965 or lee:DVA44_04955 or lee:DVA44_04480 or eas:Entas_2901 or sof:NCTC11214_02786 or lei:C2U54_21905 or leh:C3F35_02140 or exf:BFV63_18130 or lef:LJPFL01_0042 or echg:FY206_08170

11. Atp:L-Selenomethione S-Adenosyltransferase (rxn03264_c), EC 2.5.1.6
   H2O + ATP + Selenomethionine <-> Se-Adenosylselenomethionine + Phosphate + PPi + H+  (cytosol)
   Genes: ree:electrica_00752

12. rxn03282 (rxn03282_c), EC 1.1.1.1
   5beta-Cholestane-3alpha,7alpha,26-triol + NAD <-> 3alpha,7alpha-Dihydroxy-5beta-cholestan-26-al + NADH + H+  (cytosol)
   Genes: bpt:Bpet3517 or reh:H16_B1699 or eas:Entas_4369 or trb:HB776_05105 or lax:APT61_10405

13. 3alpha,7alpha-Dihydroxy-5beta-cholestan-26-al:NAD+ oxidoreductase (rxn33557_c), EC 1.2.1.3
   H2O + NAD + 3alpha,7alpha-Dihydroxy-5beta-cholestan-26-al <-> 3alpha,7alpha-Dihydroxy-5beta-cholestanate + NADH + 2 H+  (cytosol)
   Genes: elg:BH714_17530

14. Pled (rxn26310_c), EC 2.7.7.65
   2 GTP <-> cdiGMP + 2 PPi + 2 H+  (cytosol)
   Genes: swo:Swol_0600 or pgo:FSB84_16470 or dax:FDQ92_08120 or mnr:ACZ75_08455 or mbu:Mbur_2108 or pep:AQ505_20000 or micg:GJV80_17860 or mlg:CWB41_12510 or ahu:A6A40_04110 or tjr:TherJR_1765 or tcx:Tcr_0109 or rhl:LPU83_1686 or sulf:CAP31_05005 or afw:Anae109_2257 or azz:DEW08_10725 or rpod:E0E05_07375 or gph:GEMMAAP_03145 or cfus:CYFUS_007056 or magn:WV31_00700 or llu:AKJ09_09510 or mpy:Mpsy_1340 or dba:Dbac_1483 or afw:Anae109_3583 or acp:A2cp1_2397 or lei:C2U54_14385 or lax:APT61_13445 or ppsc:EHS13_20670 or slac:SKTS_23530 or amq:AMETH_6931 or mmaa:FR932_02945 or cpaf:C6V80_04745 or mali:EYF70_15845

15. Phosphodiesterase (Misleading) (rxn26073_c), EC 3.1.4.52
   H2O + cdiGMP <-> 5'-Phosphoguanylyl(3'->5')guanosine + H+  (cytosol)
   Genes: efe:EFER_1580 or cro:ROD_15471 or lew:DAI21_21145 or eun:UMNK88_pEnt24 or kna:B0W47_00985 or elh:ETEC_4447 or eoc:CE10_4853 or kna:B0W47_00965 or ect:ECIAI39_4563 or vas:GT360_09370

16. 1.3.1.10-RXN (rxn37889_c), EC 1.3.1.104, 1.3.1.39
   Acyl-[acyl-carrier protein] + NADP <-> trans-2,3-Dehydroacyl-[acyl-carrier protein] + NADPH + H+  (cytosol)
   Genes: ent:Ent638_2178

17. CTP:tRNA cytidylyltransferase (rxn16221_c), EC 2.7.7.72
   tRNA with a 3' cytidine + CTP <-> tRNA with a 3' CC + PPi + H+  (cytosol)
   Genes: enx:NI40_018990 or bba:Bd1820

18. ATP:tRNA adenylyltransferase (rxn16223_c), EC 2.7.7.72
   tRNA with a 3' CC + ATP <-> tRNA with a 3' CCA end + PPi + H+  (cytosol)
   Genes: enx:NI40_018990 or bba:Bd1820

19. 4-Carboxy-4-hydroxy-2-oxoadipate hydro-lyase (rxn03272_c), EC 4.2.1.80
   4-Carboxy-4-hydroxy-2-oxoadipate <-> 4-Carboxy-2-oxo-3-hexenedioate + H2O  (cytosol)
   Genes: ebw:BWG_0239

20. 4-Carboxy-2-oxo-3-hexenedioate delta2,delta4-2-oxo,delta3-isomerase (rxn03092_c), EC 5.3.3.10
   4-Carboxy-2-oxo-3-hexenedioate <-> 4-Carboxy-2-hydroxyhexa-2,4-dienedioate  (cytosol)
   Genes: lea:GNG26_02800

21. R05617_c (rxn31476_c)
   14 Farnesylfarnesylgeraniol + 37 1-4-Dihydroxy-2-naphthoate <-> 47 2dmmq7 + 27 CO2 + 14 PPi + 135 H+  (cytosol)
   Genes: ecli:ECNIH5_21475

22. rxn03431 (rxn03431_c), EC 1.1.2.8
   NA 1986 + Pyrroloquinoline-quinone -> PQQH2 + 2-Propyn-1-al  (cytosol)
   Genes: rhz:RHPLAN_58260

23. 2-Propyn-1-al:NAD+ oxidoreductase (rxn32956_c), EC 1.2.1.3
   H2O + NAD + 2-Propyn-1-al <-> Propynoate + NADH + 2 H+  (cytosol)
   Genes: elg:BH714_17530

24. dTDPglucose 4-epimerase (rxn32605_c), EC 5.1.3.2
   dTDPglucose <-> dTDP-galactose  (cytosol)
   Genes: enl:A3UG_06635 or bcir:C2I06_10765 or tprf:A3L09_01840

25. N-Acetylmuramoyl-Ala amidohydrolase (rxn02875_c), EC 3.5.1.28
   N-Acetylmuramoyl-Ala + H2O <-> N-Acetyl-D-muramoate + L-Alanine  (cytosol)
   Genes: roc:HF520_02550 or jeh:EJN90_06415 or asm:MOUSESFB_0218 or tmo:TMO_c0251 or esh:C1N69_02040 or smw:SMWW4_v1c33040 or bal:BACI_c52250 or ecan:CWI88_04425 or laz:A8A57_15260 or cth:Cthe_0605 or srq:SR187_6300 or tao:THIAE_07100

26. Protein biosynthesis (protein_rxn)
   0.5 L-Alanine + 0.25 L-Arginine + 0.5 L-Asparagine + 0.5 L-Aspartate + 0.05 L-Cysteine + 0.25 L-Glutamine + 0.5 L-Glutamate + 0.5 Glycine + 0.05 L-Histidine + 0.5 L-Isoleucine + 0.5 L-Leucine + 0.5 L-Lysine + 0.25 L-Methionine + 0.5 L-Phenylalanine + 0.25 L-Proline + 0.5 L-Serine + 0.5 L-Threonine + 0.05 L-Tryptophan + 0.25 L-Tyrosine + 0.5 L-Valine + H2O + 20 ATP -> Protein biosynthesis + 20 ADP + 20 Phosphate  (cytosol)

27. Biomass Reaction (biomass_GmNeg)
   0.4 Protein biosynthesis + 0.15 RNA transcription + 0.05 DNA replication + 0.05 Lipid + 0.2 Cofactor Pool + 20 H2O + 20 ATP -> Biomass + 20 ADP + 20 Phosphate  (cytosol)

28. tRNA-guanine:queuine tRNA-ribosyltransferase (rxn06485_c), EC 2.4.2.29
   Base Q + tRNA guanine <-> tRNA queuine + Guanine  (cytosol)
   Genes: lee:DVA44_18780 or psf:PSE_3210

29. Monocarboxylic acid amide amidohydrolase (rxn06522_c), EC 3.5.1.4
   Monocarboxylic acid amide + H2O <-> Carboxylic acid + NH3  (cytosol)
   Genes: vei:Veis_0353 or lagg:B0E33_10030 or mvq:MYVA_1393

30. UDP-N-acetyl-D-glucosamine:protein-O-beta-N-acetyl-D-glucosaminyl transferase (rxn16520_c), EC 2.4.1.255
   [Protein]-L-serine + UDP-N-acetylglucosamine <-> [Protein]-3-O-(N-acetyl-D-glucosaminyl)-L-serine + UDP  (cytosol)
   Genes: bgm:CAL15_08045 or app:CAP2UW1_1847 or puf:UFO1_2904 or fam:OYT1_ch0373

31. Fadh2:Nad+ Oxidoreductase (rxn08458_c), EC 1.5.1.37
   FAD + NADH + H+ <-> FADH2 + NAD  (cytosol)
   Genes: ebf:D782_3928

32. O3-Acetyl-L-serine acetate-lyase (adding hydrogen sulfide) (rxn33241_c), EC 2.5.1.47, 2.5.1.49
   H2S2O3 + O-Acetyl-L-serine + trdrd <-> Acetate + H+ + Sulfite + L-Cysteine + trdox  (cytosol)
   Genes: pfla:Pflav_073950 or mgy:MGMSRv2__0393 or lax:APT61_17270 or lei:C2U54_21685

33. acetyl-[acyl-carrier-protein]: malonateS-[acyl-carrier-protein]transferase (rxn14087_c), EC 2.3.1.187
   Malonate + H+ + Acetyl-ACP <-> Acetate + Malonyl-acyl-carrierprotein-  (cytosol)
   Genes: ecan:CWI88_20780

34. Hydrogen Sulfide Nadp Oxidoreductase (rxn31408_c)
   3 H2O + NADP + H2S <-> NADPH + 5 H+ + Sulfite  (cytosol)
   Genes: bcef:BcrFT9_03782 or nci:NCTC10296_00715 or rpc:RPC_0660 or ecan:CWI88_04610 or lax:APT61_04655

35. O-Succinylhomoserine (Thiol)-Lyase (rxn32907_c), EC 2.5.1.48
   L-Cysteine + O-Succinyl-L-homoserine -> Cystathionine + Succinate + H+  (cytosol)
   Genes: lax:APT61_00600

36. menaquinol:O2 oxidoreductase (H+-transporting) (rxn16334_c), EC 1.10.3.12
   O2 + 2 Menaquinol <-> 2 H2O + 2 mql7  (cytosol)
   Genes: anm:GFC28_2744 or bbe:BBR47_11920 or kyr:CVV65_10440 or pvo:PVOR_12300

37. Acetaldehyde oxime hydro-lyase (rxn02030_c), EC 4.99.1.5
   Aldoxime <-> R-CN + H2O  (cytosol)
   Genes: noh:G5V57_16060

38. methylamine:oxygen oxidoreductase (deaminating) (copper-containing) (rxn04140_c), EC 1.4.3.21
   Methanamine + H2O + O2 -> NH3 + H2O2 + Formaldehyde  (cytosol)
   Genes: lef:LJPFL01_1998

39. ATP:N-acetyl-D-glucosamine 1-phosphotransferase (rxn15882_c), EC 2.7.1.162
   ATP + N-Acetyl-beta-D-glucosamine <-> 2-acetamido-2-deoxy-1-O-phosphonato-alpha-D-glucopyranose + ADP + H+  (cytosol)
   Genes: eak:EKH55_3306 or mbas:ALGA_0544

40. Fructokinase (rxn33497_c), EC 2.7.1.1, 2.7.1.4
   ATP + D-Fructose <-> ADP + H+ + D-fructose-6-phosphate  (cytosol)
   Genes: ecli:ECNIH5_04755 or hxa:Halxa_4059

41. N-acyl-L-homoserine-lactone lactonohydrolase (rxn14399_c), EC 3.1.1.81
   N-Acyl-L-homoserine lactone + H2O <-> N-Acyl-L-homoserine + H+  (cytosol)
   Genes: nfa:NFA_55920 or scya:EJ357_05920

42. Udp Glucose Nad 6 Oxidoreductase (rxn31394_c)
   H2O + NAD + UDP-glucose -> NADH + 4 H+ + UDPglucuronate  (cytosol)
   Genes: ebf:D782_1598

43. UDP-glucuronate:D-Man-alpha-(1->3)-D-Glc-beta-(1->4)-D-Glc-alpha-1-diphospho-ditrans,octacis-undecaprenol beta-1,2-glucuronyltransferase (rxn16580_c), EC 2.4.1.264
   D-Man-alpha-(1->3)-D-Glc-beta-(1->4)-D-Glc-alpha-1-diphospho-ditrans,octacis-undecaprenol + UDPglucuronate <-> D-GlcA-beta-(1->2)-D-Man-alpha-(1->3)-D-Glc-beta-(1->4)-D-Glc-alpha-1-diphospho-ditrans,octacis-undecaprenol + UDP  (cytosol)
   Genes: aace:A0U92_11530

44. Alpha-D-Glucuronate:N-Acetyl-Beta-D-Galactosaminyl-(1->4)-Beta-D-Glucuronosyl-Proteoglycan 3-Beta-Glucuronosyltransferase (rxn07241_c), EC 2.4.1.226
   N-Acetyl-beta-D-galactosaminyl-(1->4)-beta-D- glucuronosylproteoglycan + UDPglucuronate <-> beta-D-Glucuronosyl-(1->3)-N-acetyl-beta-D-galactosaminyl-(1->4)- beta-D-glucuronosylproteoglycan + UDP  (cytosol)
   Genes: fbl:Fbal_0446 or ifl:C1H71_08995

45. Glucose 6-Phosphate Dehydrogenase (G6P-A) (rxn35355_c), EC 1.1.1.49
   NADP + 6-O-phosphonato-alpha-D-glucopyranose <-> NADPH + H+ + 6-phospho-D-glucono-1-5-lactone  (cytosol)
   Genes: lew:DAI21_13745

46. [enzyme]-S-sulfanylcysteine:tRNA-uridine sulfurtransferase(ATP-hydrolysing) (rxn14132_c), EC 2.8.1.4
   tRNA uridine + C15812 + ATP <-> tRNA containing s2U + C15811 + PPi + AMP  (cytosol)
   Genes: ler:GNG29_08905 or rxy:Rxyl_1354

47. NADH:(quinone-acceptor) oxidoreductase (rxn06429_c), EC 1.6.5.2
   Vitamin K + NADH + H+ <-> Reduced Vitamin K + NAD  (cytosol)
   Genes: eas:Entas_0427 or esj:SJ05684_b55300 or ncn:BZZ01_16035 or dgi:Desgi_2643 or dat:HRM2_16600 or leh:C3F35_03210 or rsp:RSP_3025

48. R05659 (rxn15544_c)
   2-Inosose -> D-2,3-Diketo 4-deoxy-epi-inositol + H2O  (cytosol)
   Genes: lra:LRHK_270

49. Alpha-Amylase, Amy3, Putative / 1,4-Alpha-D-Glucan Glucanohydrolase, Putative (rxn31228_c), EC 3.2.1.1
   Starch <-> Dextrin  (cytosol)
   Genes: lax:APT61_08130 or echg:FY206_00900

50. Acylphosphatase (rxn34191_c), EC 3.6.1.7
   H2O + 1,3-Bisphospho-D-glycerate -> Phosphate + H+ + 3-Phosphoglycerate  (cytosol)
   Genes: lef:LJPFL01_1518

51. UDP-glucose:ditrans,octacis-undecaprenyl-phosphate glucose phosphotransferase (rxn16485_c), EC 2.7.8.31
   (2Z,6Z,10Z,14Z,18Z,22Z,26Z,30Z,34E,38E)-3,7,11,15,19,23,27,31,35,39,43-undecamethyltetratetraconta-2,6,10,14,18,22,26,30,34,38,42-undecaen-1-yl phosphate + UDP-glucose <-> alpha-D-Glucopyranosyl-diphospho-ditrans,octacis-undecaprenol + UMP  (cytosol)
   Genes: psuw:WQ53_08570

52. 4-(phosphonooxy)threonine:NAD oxidoreductase (rxn11663_c), EC 1.1.1.262
   NAD + 4-(Phosphonooxy)-threonine -> NADH + CO2 + 3-Amino-2-oxopropyl phosphate  (cytosol)
   Genes: eau:DI57_15105 or ais:BUW96_17175 or rhj:HZY79_12550

53. Aconitate Hydratase, Glyoxysome (rxn35518_c), EC 4.2.1.3
   Citrate <-> Isocitrate  (cytosol)
   Genes: leh:C3F35_21820 or ecan:CWI88_18360 or hyf:DTO96_101282

54. acetyl-CoA:phosphinothricin N-acetyltransferase (rxn15875_c), EC 2.3.1.183
   L-2-Amino-4-(hydroxymethylphosphinyl)butanoate + Acetyl-CoA <-> N-Acetylphinothricin + CoA + H+  (cytosol)
   Genes: svc:STVA_27230 or mmw:Mmwyl1_0493

55. (FeFe)-hydrogenase (rxn35454_c), EC 1.12.7.2, 1.12.99.-
   2 H+ + 2 Reducedferredoxin <-> 2 Oxidizedferredoxin + H2  (cytosol)
   Genes: emi:Emin_1130 or thg:TCELL_1277

56. Hydrogen-sulfide:ferredoxin oxidoreductase (rxn35488_c), EC 1.8.7.1
   7 H+ + Selenite + 6 Reducedferredoxin <-> 3 H2O + Selenide + 6 Oxidizedferredoxin  (cytosol)
   Genes: pmx:PERMA_0517 or ppn:Palpr_1617

57. Zeta Carotene Hydrogen Donor Oxygen Oxidoreductase (rxn31452_c)
   Neurosporene + H2 -> zeta-Carotene  (cytosol)
   Genes: lei:C2U54_12120

58. Malate Oxidase (rxn20161_c), EC 1.1.3.3
   O2 + L-Malate -> H2O2 + Oxaloacetate  (cytosol)
   Genes: eclg:EC036_30680

59. Udp-N-Acetyl-D-Galactosamine:D-Glucuronyl-N-Acetyl-1,3-Beta-D-Galactosaminylproteoglycan Beta-1,4-N-Acetylgalactosaminyltransferase (rxn06741_c), EC 2.4.1.175
   D-Glucuronyl-N-acetyl-1,3-beta-D-galactosaminylproteoglycan + UDP-N-acetyl-D-galactosamine <-> N-Acetyl-beta-D-galactosaminyl-1,4-beta-D-glucuronyl-N-acetyl-1,3- beta-D-galactosaminylproteoglycan + UDP  (cytosol)
   Genes: fbl:Fbal_0446 or ifl:C1H71_08995

60. (5-L-Glutamyl)-Peptide:Se-Methylselenocysteine 5-Glutamyltransferase (rxn06817_c), EC 2.3.2.2
   Se-Methylselenocysteine + (5-L-Glutamyl)-peptide <-> 5-L-Glutamyl-Se-methylselenocysteine + Peptide  (cytosol)
   Genes: lef:LJPFL01_0844 or lef:LJPFL01_3955

61. gamma-glutamyltranspeptidase family protein (rxn31675_c), EC 2.3.2.2
   Leukotriene C4 + H2O <-> LTD4 + 2-Aminoglutaric acid  (cytosol)
   Genes: lef:LJPFL01_0844 or lef:LJPFL01_3955

62. Gamma Glutamyl Beta Aminopropiononitrile Amidohydrolase (rxn31443_c)
   2-Aminoglutaric acid + H+ + L-3-Cyanoalanine -> gamma-Glutamyl-3-aminopropiononitrile + H2O + CO2  (cytosol)
   Genes: lef:LJPFL01_0844 or lef:LJPFL01_3955

63. Melibiose Galactohydrolase (Glc-A) (rxn34775_c)
   H2O + Melibiose <-> Galactose + ALPHA-D-GLUCOSE  (cytosol)
   Genes: leh:C3F35_12155

64. Dihydrolipoamide Dehydrogenase (rxn38078_c), EC 1.8.1.4
   Dihydrolipoamide + NAD <-> NADH + H+ + Lipoamide  (cytosol)
   Genes: ecan:CWI88_18380

65. PYRUVATEDECARB-RXN (rxn38276_c), EC 1.2.4.1
   Lipoamide + Pyruvate + H+ -> S-Acetyldihydrolipoamide + CO2  (cytosol)
   Genes: ecan:CWI88_18390

66. 3-Methyl-2-Oxobutanoate:Lipoamide Oxidoreductase(Decarboxylating And Acceptor-2-Methylpropanoylating) (rxn30541_c), EC 1.2.4.4
   H+ + 3-Methyl-2-oxobutanoate + Lipoamide -> S-(2-Methylpropionyl)-dihydrolipoamide + CO2  (cytosol)
   Genes: sta:STHERM_c19760 or nba:CUN60_05185

67. 2-oxoisovalerate dehydrogenase, putative / 3-methyl-2-oxobutanoate dehydrogenase, putative / branched-chain alpha-keto acid dehydrogenase E1 alpha subunit, putative (rxn31250_c), EC 1.2.4.4
   2-Oxo-3-methylvalerate + H+ + Lipoamide <-> S-(2-Methylbutanoyl)-dihydrolipoamide + CO2  (cytosol)
   Genes: sta:STHERM_c19760 or nba:CUN60_05185

68. tRNA containing 5-carboxymethylaminomethyl-2-thiouridine:oxygenoxidoreductase (rxn13976_c), EC 1.5.3.-
   tRNA containing cnm5s2U + H2O + O2 <-> tRNA containing 5-aminomethyl-2-thiouridine + H2O2 + Glyoxalate  (cytosol)
   Genes: lee:DVA44_06775

69. S-adenosyl-L-methionine:tRNA 5-methylaminomethyl-2-thiouridinemethyltransferase (rxn14216_c), EC 2.1.1.61
   tRNA containing 5-aminomethyl-2-thiouridine + S-Adenosyl-L-methionine <-> tRNA containing 5-methylaminomethyl-2-thiouridylate + S-Adenosyl-homocysteine + H+  (cytosol)
   Genes: lee:DVA44_06775

70. Methanol Hydrogen Peroxide Oxidoreductase (rxn31397_c), EC 1.11.1.21, 1.11.1.6, 1.11.1.7
   H2O2 + Methanol -> 2 H2O + Formaldehyde  (cytosol)
   Genes: ecan:CWI88_22155 or ler:GNG29_09485

71. GDP-mannose:D-Glc-beta-(1->4)-Glc-alpha-1-diphospho-ditrans,octacis-undecaprenol 3-alpha-mannosyltransferase (rxn16581_c), EC 2.4.1.252
   D-Glc-beta-(1->4)-Glc-alpha-1-diphospho-ditrans,octacis-undecaprenol + GDP-mannose <-> GDP + D-Man-alpha-(1->3)-D-Glc-beta-(1->4)-D-Glc-alpha-1-diphospho-ditrans,octacis-undecaprenol  (cytosol)
   Genes: hmc:HYPMC_1765

72. Protein N6 Octanoyl Lysine Sulfur Sulfurtransferase (rxn31528_c)
   2 S + S-Adenosyl-L-methionine + Protein N6-(octanoyl)lysine <-> L-Methionine + H+ + 5'-Deoxyadenosine + Protein N6-(lipoyl)lysine  (cytosol)
   Genes: lee:DVA44_17570

73. Nicotinate Nucleotide Pyrophosphate Phosphoribosyltransferase Carboxylating (rxn31437_c)
   H+ + 5 PRPP + 3 Quinolinate -> 13 CO + 6 PPi + 3 Nicotinate ribonucleotide  (cytosol)
   Genes: ecli:ECNIH5_03755

74. glutathione-disulfide reductase (rxn34789_c), EC 1.8.1.7
   NADH + H+ + Oxidized glutathione <-> NAD + 2 GSH  (cytosol)
   Genes: echg:FY206_23210

75. Histidinol dehydrogenase (rxn28381_c), EC 1.1.1.23
   H2O + 2 NAD + L-Histidinol <-> 2 NADH + 3 H+ + L-Histidine  (cytosol)
   Genes: lee:DVA44_08035 or bcv:Bcav_2396

76. rxn02425 (rxn02425_c)
   H2O + L-methylmalonyl-CoA -> CoA + H+ + Methylmalonate  (cytosol)
   Genes: phm:PSMK_01920

77. CDP-Diacylglycerol pyrophostatase (n-C16:0) (rxn08202_c), EC 3.6.1.26
   CDP-1,2-dihexadecanoylglycerol + H2O <-> 1,2-dihexadecanoyl-sn-glycerol 3-phosphate + CMP + H+  (cytosol)

78. palmitoyl-1-acylglycerol-3-phosphate O-acyltransferase (rxn10211_c), EC 2.3.1.51
   1-hexadecanoyl-sn-glycerol 3-phosphate + Palmitoyl-CoA <-> CoA + 1,2-dihexadecanoyl-sn-glycerol 3-phosphate  (cytosol)

79. diacylglycerol kinase (n-C16:0) (rxn34879_c), EC 2.7.1.107
   ATP + 1,2-Diacyl-sn-glycerol dihexadecanoyl <-> ADP + 1,2-dihexadecanoyl-sn-glycerol 3-phosphate  (cytosol)

80. palmitoyl-UDP-glucosyltransferase (monoglucosyl) (rxn10280_c)
   1,2-Diacyl-sn-glycerol dihexadecanoyl + UDP-glucose <-> Monoglucosyl-1,2 dipalmitoylglycerol + UDP  (cytosol)

81. palmitoyl-UDP-glucosyltransferase (diglucosyl) (rxn10271_c)
   UDP-glucose + Monoglucosyl-1,2 dipalmitoylglycerol <-> Diglucosyl-1,2 dipalmitoylglycerol + UDP  (cytosol)

82. Lipid composition (lipid_rxn)
   0.005 Phosphatidylglycerophosphate ditetradecanoyl + 0.005 Phosphatidylglycerophosphate dihexadecanoyl + 0.005 Phosphatidylglycerol dioctadecanoyl + 0.005 Diglucosyl-1,2 dipalmitoylglycerol + 0.005 Diglucosyl-1,2 dimyristoylglycerol + 0.005 Monoglucosyl-1,2 dipalmitoylglycerol + 0.005 Monoglucosyl-1,2 dimyristoylglycerol -> Lipid  (cytosol)

83. diacylglycerol kinase (n-C14:0) (rxn08295_c), EC 2.7.1.107
   1,2-Diacyl-sn-glycerol ditetradecanoyl + ATP <-> 1,2-ditetradecanoyl-sn-glycerol 3-phosphate + ADP  (cytosol)

84. CDP-Diacylglycerol pyrophostatase (n-C14:0) (rxn08200_c), EC 3.6.1.26
   CDP-1,2-ditetradecanoylglycerol + H2O <-> CMP + H+ + 1,2-ditetradecanoyl-sn-glycerol 3-phosphate  (cytosol)

85. 1-tetradecanoyl-sn-glycerol 3-phosphate O-acyltransferase (n-C14:0) (rxn08084_c), EC 2.3.1.51
   1-tetradecanoyl-sn-glycerol 3-phosphate + H+ + Myristoyl-ACP <-> 1,2-ditetradecanoyl-sn-glycerol 3-phosphate + ACP  (cytosol)

86. glycerol-3-phosphate acyltransferase (C14:0) (rxn08547_c), EC 2.3.1.15
   Glycerol-3-phosphate + Myristoyl-ACP <-> 1-tetradecanoyl-sn-glycerol 3-phosphate + ACP  (cytosol)

87. DNA replication (dna_rxn)
   dATP + 0.5 dCTP + TTP + 0.5 dGTP + 4 ATP + H2O -> DNA replication + 4 ADP + 4 Phosphate + PPi  (cytosol)

88. myristoyl-UDP-glucosyltransferase (monoglucosyl) (rxn10281_c)
   UDP-glucose + 1,2-Diacyl-sn-glycerol ditetradecanoyl <-> UDP + Monoglucosyl-1,2 dimyristoylglycerol  (cytosol)

89. myristoyl-UDP-glucosyltransferase (diglucosyl) (rxn10272_c)
   Monoglucosyl-1,2 dimyristoylglycerol + UDP-glucose <-> Diglucosyl-1,2 dimyristoylglycerol + UDP  (cytosol)

90. RNA transcription (rna_rxn)
   0.5 CTP + 0.5 UTP + 2 ATP + 0.5 GTP + H2O -> RNA transcription + 2 ADP + 2 Phosphate + PPi  (cytosol)

91. Sodium Pump (rxn18910_c), EC 3.6.3.9, 7.2.2.l
   2 K+ [extracellular] + H2O [extracellular] + ATP [cytosol] + 3 Na+ [extracellular] <-> ADP [cytosol] + Phosphate [cytosol] + H+ [cytosol] + 2 K+ [cytosol] + 3 Na+ [cytosol]

92. Nitrite:(acceptor) oxidoreductase (rxn14173_c), EC 1.7.99.4
   Nitrite + 2 Cytochrome c3+ + H2O <-> 2 Cytochrome c2+ + Nitrate + 3 H+  (cytosol)
   Genes: laz:A8A57_11150 or eas:Entas_2238 or csz:CSSP291_07365 or sec:SCH_1578 or ecan:CWI88_09680 or eclz:LI64_12270 or ecan:CWI88_09685 or lea:GNG26_13070 or enl:A3UG_11800

93. Cytochrome C Oxidase (rxn33884_c), EC 1.7.2.1, 1.9.3.1
   O2 + 4 H+ + 4 Cytochrome c2+ <-> 2 H2O + 4 Cytochrome c3+  (cytosol)
   Genes: hhy:Halhy_4875

94. biotin carboxylase (rxn34708_c), EC 6.3.4.14
   H2CO3 + Holo-[carboxylase] + ATP <-> Carboxybiotin-carboxyl-carrier protein + ADP + Phosphate + H+  (cytosol)
   Genes: ecan:CWI88_02105

95. Acetyl-Coa Carboxylase (Biotin-Dependent) (rxn34705_c), EC 6.4.1.2
   Acetyl-CoA + Carboxybiotin-carboxyl-carrier protein <-> Malonyl-CoA + Holo-[carboxylase]  (cytosol)
   Genes: ecli:ECNIH5_15120 or pay:PAU_01453 or kgo:CEW81_20100

96. B-Ketoacyl Synthetase (Octadecanoate) (rxn10029_c)
   16 NADPH + Acetyl-CoA + 23 H+ + 8 Malonyl-CoA -> ocdca + 7 H2O + 16 NADP + 9 CoA + 8 CO2  (cytosol)

97. Lysophospholipase L2 (2-acylglycerophosphotidate, n-C18:0) (rxn08822_c), EC 3.1.1.5
   2-octadecanoyl-sn-glycerol 3-phosphate + H2O <-> 2 H+ + Glycerol-3-phosphate + ocdca  (cytosol)

98. Phosphatidylglycerol synthase (n-C16:0) (rxn09111_c), EC 2.7.8.5
   CDP-1,2-dihexadecanoylglycerol + Glycerol-3-phosphate <-> Phosphatidylglycerophosphate dihexadecanoyl + CMP  (cytosol)

99. Phosphatidylglycerol synthase (n-C14:0) (rxn09109_c), EC 2.7.8.5
   CDP-1,2-ditetradecanoylglycerol + Glycerol-3-phosphate <-> Phosphatidylglycerophosphate ditetradecanoyl + CMP  (cytosol)

100. Glycerol-3-Phosphate: Acyl-Coa Acyltransferase (16:0) (rxn10202_c), EC 2.3.1.15
   H+ + Glycerol-3-phosphate + Palmitoyl-CoA <-> CoA + 1-hexadecanoyl-sn-glycerol 3-phosphate  (cytosol)

101. Phospholipase A1 (phosphatidate, n-C18:0) (periplasm) (rxn09128_c), EC 3.1.1.32
   H2O + 1,2-dioctadecanoyl-sn-glycerol 3-phosphate <-> H+ + ocdca + 2-octadecanoyl-sn-glycerol 3-phosphate  (cytosol)

102. Reduced-Riboflavin:Nad+ Oxidoreductase (rxn08521_c), EC 1.5.1.30, 1.5.1.41
   NADH + 2 H+ + Riboflavin <-> Reduced riboflavin + NAD  (cytosol)
   Genes: ebf:D782_3928 or ecan:CWI88_21660

103. reduced-riboflavin:NADP+ oxidoreductase (rxn03976_c), EC 1.5.1.30, 1.5.1.41
   Reduced riboflavin + NADP <-> NADPH + 2 H+ + Riboflavin  (cytosol)
   Genes: ecan:CWI88_21660

104. Cofactor Pool (cofactor_rxn)
   0.005 Mn2+ + 0.005 Na+ + 0.005 Ca2+ + 0.005 K+ + 0.005 BIOT + 0.005 PAN + 0.005 Pyridoxol + 0.005 Folate + 0.005 Nicotinamide + 0.005 ABEE + 0.005 Riboflavin + 0.005 Thiamin + 0.005 Co2+ + 0.005 Mg + 0.005 Fe2+ + 0.005 Cl- + 0.005 Acetyl-CoA + 0.0005 CoA + 0.0005 FAD + 0.005 NAD + 0.005 NADH + 0.005 NADP + 0.005 NADPH + 0.005 ATP + 0.005 ADP + 0.5 Phosphate + 0.005 PPi + 0.005 GTP + 0.005 GDP -> Cofactor Pool  (cytosol)

105. cardiolipin hydrolase (periplasm, n-C18:0) (rxn08224_c)
   cardiolipin tetraoctadecanoyl + H2O <-> 1,2-dioctadecanoyl-sn-glycerol 3-phosphate + Phosphatidylglycerol dioctadecanoyl  (cytosol)

106. cardiolipin synthase (periplasmic, n-C18:0) (rxn08231_c)
   2 Phosphatidylglycerol dioctadecanoyl <-> Glycerol + cardiolipin tetraoctadecanoyl  (cytosol)

Genes: mfol:DXT68_14260, noa:BKM31_32915, now:GBF35_11770, enc:ECL_02390, enc:ECL_03442, ksc:CD178_02331, rpe:RPE_1761, gtl:EP073_05225, fpla:A4U99_03100, pcay:FRD00_13355, lei:C2U54_23375, sno:Snov_3279, alus:STSP2_00020, rub:GBA63_11955, msa:Mycsm_04004, ecln:ECNIH4_00395, ent:Ent638_0624, lax:APT61_18665, ecln:ECNIH4_00400, enc:ECL_05013, ecan:CWI88_03920, ler:GNG29_22250, lei:C2U54_10100, grc:GI584_08315, psn:Pedsa_3738, lrs:PX52LOC_03356, kpnk:BN49_2708, zpr:ZPR_3502, fpal:HYN49_04050, laz:A8A57_11150, eas:Entas_2238, csz:CSSP291_07365, sec:SCH_1578, ecan:CWI88_09680, eclz:LI64_12270, ecan:CWI88_09685, lea:GNG26_13070, enl:A3UG_11800, ecan:CWI88_02105, lee:DVA44_03595, smy:BJP26_01860, halr:EFA46_003105, ccap:AES38_11675, eclz:LI64_02435, kst:KSMBR1_2007, lee:DVA44_10390, dal:Dalk_2742, ecan:CWI88_19060, apv:Apar_0977, ent:Ent638_3965, lee:DVA44_04955, lee:DVA44_04480, eas:Entas_2901, sof:NCTC11214_02786, lei:C2U54_21905, leh:C3F35_02140, exf:BFV63_18130, lef:LJPFL01_0042, echg:FY206_08170, ree:electrica_00752, bpt:Bpet3517, reh:H16_B1699, eas:Entas_4369, trb:HB776_05105, lax:APT61_10405, swo:Swol_0600, pgo:FSB84_16470, dax:FDQ92_08120, mnr:ACZ75_08455, mbu:Mbur_2108, pep:AQ505_20000, micg:GJV80_17860, mlg:CWB41_12510, ahu:A6A40_04110, tjr:TherJR_1765, tcx:Tcr_0109, rhl:LPU83_1686, sulf:CAP31_05005, afw:Anae109_2257, azz:DEW08_10725, rpod:E0E05_07375, gph:GEMMAAP_03145, cfus:CYFUS_007056, magn:WV31_00700, llu:AKJ09_09510, mpy:Mpsy_1340, dba:Dbac_1483, afw:Anae109_3583, acp:A2cp1_2397, lei:C2U54_14385, lax:APT61_13445, ppsc:EHS13_20670, slac:SKTS_23530, amq:AMETH_6931, mmaa:FR932_02945, cpaf:C6V80_04745, mali:EYF70_15845, ent:Ent638_2178, enx:NI40_018990, bba:Bd1820, ebw:BWG_0239, efe:EFER_1580, cro:ROD_15471, lew:DAI21_21145, eun:UMNK88_pEnt24, kna:B0W47_00985, elh:ETEC_4447, eoc:CE10_4853, kna:B0W47_00965, ect:ECIAI39_4563, vas:GT360_09370, ecli:ECNIH5_21475, rhz:RHPLAN_58260, enl:A3UG_06635, bcir:C2I06_10765, tprf:A3L09_01840, roc:HF520_02550, jeh:EJN90_06415, asm:MOUSESFB_0218, tmo:TMO_c0251, esh:C1N69_02040, smw:SMWW4_v1c33040, bal:BACI_c52250, ecan:CWI88_04425, laz:A8A57_15260, cth:Cthe_0605, srq:SR187_6300, tao:THIAE_07100, lee:DVA44_18780, psf:PSE_3210, hhy:Halhy_4875, aace:A0U92_11530, elg:BH714_17530, vei:Veis_0353, lagg:B0E33_10030, mvq:MYVA_1393, bgm:CAL15_08045, app:CAP2UW1_1847, puf:UFO1_2904, fam:OYT1_ch0373, ebf:D782_3928, ecan:CWI88_21660, ecli:ECNIH5_15120, pay:PAU_01453, kgo:CEW81_20100, pfla:Pflav_073950, mgy:MGMSRv2__0393, lax:APT61_17270, lei:C2U54_21685, anm:GFC28_2744, bbe:BBR47_11920, kyr:CVV65_10440, pvo:PVOR_12300, noh:G5V57_16060, lef:LJPFL01_1998, eak:EKH55_3306, mbas:ALGA_0544, ecli:ECNIH5_04755, hxa:Halxa_4059, nfa:NFA_55920, scya:EJ357_05920, ebf:D782_1598, ecan:CWI88_18390, lew:DAI21_13745, ler:GNG29_08905, rxy:Rxyl_1354, sta:STHERM_c19760, nba:CUN60_05185, eas:Entas_0427, esj:SJ05684_b55300, ncn:BZZ01_16035, dgi:Desgi_2643, dat:HRM2_16600, leh:C3F35_03210, rsp:RSP_3025, lra:LRHK_270, lax:APT61_08130, echg:FY206_00900, lef:LJPFL01_1518, psuw:WQ53_08570, eau:DI57_15105, ais:BUW96_17175, rhj:HZY79_12550, ecan:CWI88_20780, leh:C3F35_21820, ecan:CWI88_18360, hyf:DTO96_101282, svc:STVA_27230, mmw:Mmwyl1_0493, emi:Emin_1130, thg:TCELL_1277, eclg:EC036_30680, lea:GNG26_02800, fbl:Fbal_0446, ifl:C1H71_08995, lef:LJPFL01_0844, lef:LJPFL01_3955, lei:C2U54_12120, leh:C3F35_12155, ecan:CWI88_18380, lax:APT61_00600, lee:DVA44_06775, ecan:CWI88_22155, ler:GNG29_09485, hmc:HYPMC_1765, lee:DVA44_17570, bcef:BcrFT9_03782, nci:NCTC10296_00715, rpc:RPC_0660, ecan:CWI88_04610, lax:APT61_04655, ecli:ECNIH5_03755, echg:FY206_23210, lee:DVA44_08035, bcv:Bcav_2396, pmx:PERMA_0517, ppn:Palpr_1617, phm:PSMK_01920